Cryptococcus neoformans var. grubii H99 (sysyboom/iCNG99): O-Antigen nucleotide sugar biosynthesis
Organism: Cryptococcus neoformans
10 reactions and 11 genes.

- UTP + N-Acetyl-alpha-D-glucosamine 1-phosphate => UDP-N-acetyl-alpha-D-glucosamine + Diphosphate in the cytoplasm. UTP:N-acetyl-alpha-D-glucosamine-1-phosphate uridylyltransferase (EC 2.7.7.23), encoded by CNAG_05828. homology;annotation
- D-Mannose 6-phosphate <=> D-Mannose 1-phosphate in the cytoplasm. D-mannose 6-phosphate 1,6-phosphomutase (EC 5.4.2.8), encoded by CNAG_05351. homology;annotation
- GTP + D-Mannose 1-phosphate => GDP-mannose + Diphosphate in the cytoplasm. GTP:alpha-D-mannose-1-phosphate guanylyltransferase (EC 2.7.7.13), encoded by CNAG_03320 or CNAG_01813. homology;annotation;merlin
- D-Mannose 6-phosphate <=> beta-D-Fructose 6-phosphate in the cytoplasm. D-mannose-6-phosphate aldose-ketose-isomerase (EC 5.3.1.8), encoded by CNAG_04744 or CNAG_04312. homology;annotation
- D-Mannose 6-phosphate <=> beta-D-Fructose 6-phosphate in the nucleus. D-mannose-6-phosphate aldose-ketose-isomerase (EC 5.3.1.8), encoded by CNAG_04744 or CNAG_04312. homology;annotation
- NADPH + H+ + dTDP-4-dehydro-beta-L-rhamnose => NADP+ + dTDP-L-rhamnose in the cytoplasm. dTDP-beta-L-rhamnose:NADP+ 4-oxidoreductase; (EC 1.1.1.133), encoded by CNAG_03725.
- UTP + D-Glucose 1-phosphate <=> UDP-glucose + Diphosphate in the cytoplasm. UTP:alpha-D-glucose-1-phosphate uridylyltransferase (EC 2.7.7.9, 2.7.7.64), encoded by CNAG_02748. homology;annotation
- UDP-glucose + 2 NAD+ + H2O => UDP-glucuronate + 2 NADH + 3 H+ in the cytoplasm. UDP-glucose:NAD+ 6-oxidoreductase (EC 1.1.1.22), encoded by CNAG_04969. homology;annotation
- UDP-glucose <=> UDP-alpha-D-galactose in the cytoplasm. UDP-glucose 4-epimerase; (EC 5.1.3.2), encoded by CNAG_00697 or CNAG_06050. homology;annotation
- UDP-glucose <=> UDP-alpha-D-galactose in the nucleus. UDP-glucose 4-epimerase; (EC 5.1.3.2), encoded by CNAG_00697 or CNAG_06050. homology;annotation

Genes: CNAG_05828, CNAG_05351, CNAG_04969, CNAG_04744, CNAG_04312, CNAG_03725, CNAG_03320, CNAG_01813, CNAG_02748, CNAG_00697, CNAG_06050